Organism: Candidatus Burkholderia verschuerenii. Proteins placed by automatic annotation (unreviewed entries).

Member: 6-carboxytetrahydropterin synthase (EC 4.1.2.50). Genes: BVER_05082 (A0A0L0M6E2)
  7,8-dihydroneopterin 3'-triphosphate + H2O = 6-carboxy-5,6,7,8-tetrahydropterin + triphosphate + acetaldehyde + 2 H(+) [RHEA:27966]
Member: 7-carboxy-7-deazaguanine synthase (EC 4.3.99.3). Genes: queE (BVER_05081, A0A0L0M798)
  6-carboxy-5,6,7,8-tetrahydropterin + H(+) = 7-carboxy-7-carbaguanine + NH4(+) [RHEA:27974]
Member: 7-cyano-7-deazaguanine synthase (EC 6.3.4.20). Genes: queC (BVER_05080, A0A0L0M662)
  7-carboxy-7-carbaguanine + NH4(+) + 2 ATP = 7-cyano-7-carbaguanine + 2 AMP + 2 diphosphate + 2 H(+) [RHEA:27982]

Pathway: 7-cyano-7-deazaguanine biosynthesis (purine metabolism) in Candidatus Burkholderia verschuerenii.
